Pathway: C5-Branched dibasic acid metabolism - Fusarium verticillioides
KEGG pathway fvr00660
Organism: Fusarium verticillioides (Eukaryotes > Fungi > Ascomycetes > Sordariomycetes)
Genes are placed on KEGG's reference pathway by orthology. The organism may not use every step.
Class: Metabolism > Carbohydrate metabolism

[Reactions]
* D-erythro-3-Methylmalate <=> 2-Oxobutanoate. 2-Oxobutanoate + CO2 + NADH + H+ <=> D-erythro-3-Methylmalate + NAD+ (R00994, EC 1.1.1.85). Catalysed by 3-isopropylmalate dehydrogenase: FVEG_04748, FVEG_10511.
* Pyruvate => (S)-2-Acetolactate. (S)-2-Acetolactate + CO2 <=> 2 Pyruvate (R00226, EC 2.2.1.6). Catalysed by acetolactate synthase I/II/III large subunit: FVEG_10267; acetolactate synthase I/III small subunit: FVEG_04952.
* cis-Aconitate => Itaconate. cis-Aconitate <=> Itaconate + CO2 (R02243, EC 4.1.1.6). Catalysed by aconitate decarboxylase: FVEG_01041.
